Hexose metabolism in Certhia familiaris

Class: Carbohydrate metabolism. Proteins placed by automatic annotation (unreviewed entries).

Member: aldose 1-epimerase (EC 5.1.3.3). Genes: Galm (CERFAM_R04963, A0A851SC73)
  alpha-D-glucose = beta-D-glucose [RHEA:10264]
  alpha-D-galactose = beta-D-galactose [RHEA:28675]
Member: hexokinase (EC 2.7.1.1); glucokinase (EC 2.7.1.2). Genes: Hk1 (CERFAM_R09724, A0A851S4X6), Hk2 (CERFAM_R01949, A0A851SJH2)
  D-glucose + ATP = D-glucose 6-phosphate + ADP + H(+) [RHEA:17825]
  a D-hexose + ATP = a D-hexose 6-phosphate + ADP + H(+) [RHEA:22740]
  D-fructose + ATP = D-fructose 6-phosphate + ADP + H(+) [RHEA:16125]
Member: hexokinase (EC 2.7.1.1); glucokinase (EC 2.7.1.2). Genes: Gck (CERFAM_R06632, A0A851S1D5), Hk3 (CERFAM_R00918, A0A851SEG9)
  D-glucose + ATP = D-glucose 6-phosphate + ADP + H(+) [RHEA:17825]
  a D-hexose + ATP = a D-hexose 6-phosphate + ADP + H(+) [RHEA:22740]
  D-fructose + ATP = D-fructose 6-phosphate + ADP + H(+) [RHEA:16125]
  D-mannose + ATP = D-mannose 6-phosphate + ADP + H(+) [RHEA:11028]
